A KEGG organism pathway
Organism: Abyssicoccus albus (Prokaryotes > Bacteria > Bacilli > Abyssicoccus)
Projected from a reference pathway through KEGG orthologs, so not all of it need apply to this organism.

## Reaction sequence 1
(1) L-Serine <=> O-Acetyl-L-serine. L-Serine + Acetyl-CoA <=> O-Acetyl-L-serine + CoA (R00586, EC 2.3.1.30). Catalysed by serine O-acetyltransferase: BVH56_08020.
(2) O-Acetyl-L-serine + Hydrogen sulfide => L-Cysteine. O-Acetyl-L-serine + Hydrogen sulfide <=> L-Cysteine + Acetate (R00897, EC 2.5.1.47). Catalysed by cysteine synthase: BVH56_08425.

## Reaction sequence 2 (genes listed for only part of it)
(1) L-Methionine => S-Adenosyl-L-methionine. Orthophosphate + Diphosphate + S-Adenosyl-L-methionine <=> ATP + L-Methionine + H2O (R00177, EC 2.5.1.6). Catalysed by S-adenosylmethionine synthetase: BVH56_06185.
(2) S-Adenosyl-L-methionine => S-Adenosyl-L-homocysteine. Reaction R10404. No gene is listed for this step.
(3) S-Adenosyl-L-homocysteine => S-Ribosyl-L-homocysteine. S-Adenosyl-L-homocysteine + H2O <=> S-Ribosyl-L-homocysteine + Adenine (R00194, EC 3.2.2.9). Catalysed by adenosylhomocysteine nucleosidase: BVH56_03380.
(4) S-Ribosyl-L-homocysteine => L-Homocysteine. S-Ribosyl-L-homocysteine <=> (S)-4,5-Dihydroxypentane-2,3-dione + L-Homocysteine (R01291, EC 4.4.1.21). Catalysed by S-ribosylhomocysteine lyase: BVH56_07760.
(5) L-Homocysteine => L-Cystathionine. O-Acetyl-L-serine + L-Homocysteine <=> L-Cystathionine + Acetate (R10305, EC 2.5.1.134). Catalysed by cystathionine beta-synthase (O-acetyl-L-serine): BVH56_07770.
(6) L-Cystathionine <=> L-Cysteine. L-Cystathionine + H2O <=> L-Cysteine + Ammonia + 2-Oxobutanoate (R01001, EC 4.4.1.1). Catalysed by cystathionine gamma-lyase / homocysteine desulfhydrase: BVH56_07765.

## Further reactions
* 5'-Methylthioadenosine => 5-Methylthio-D-ribose. 5'-Methylthioadenosine + H2O <=> Adenine + 5-Methylthio-D-ribose (R01401, EC 3.2.2.9). Catalysed by adenosylhomocysteine nucleosidase: BVH56_03380.
* L-Cystathionine => L-Homocysteine. L-Cystathionine + H2O <=> L-Homocysteine + Ammonia + Pyruvate (R01286, EC 4.4.1.13). Catalysed by cysteine-S-conjugate beta-lyase: BVH56_06045.
* 2-Oxobutanoate <=> (S)-2-Aminobutanoate. (S)-2-Aminobutanoate + 2-Oxoglutarate <=> 2-Oxobutanoate + L-Glutamate (R10991, EC 2.6.1.42). Catalysed by branched-chain amino acid aminotransferase: BVH56_07850.
* L-Cysteine <=> Pyruvate. L-Cysteine + H2O <=> Hydrogen sulfide + Pyruvate + Ammonia (R00782, EC 4.4.1.1, 4.4.1.13). Catalysed by cysteine-S-conjugate beta-lyase: BVH56_06045; cystathionine gamma-lyase / homocysteine desulfhydrase: BVH56_07765.
* 3-Sulfino-L-alanine => 3-Sulfinylpyruvate. 3-Sulfino-L-alanine + 2-Oxoglutarate <=> 3-Sulfinylpyruvate + L-Glutamate (R02619, EC 2.6.1.1). Catalysed by aspartate aminotransferase: BVH56_04160.
* Mercaptopyruvate => 3-Mercaptolactate. 3-Mercaptolactate + NAD+ <=> Mercaptopyruvate + NADH + H+ (R03104, EC 1.1.1.27). Catalysed by L-lactate dehydrogenase: BVH56_01090.
* Mercaptopyruvate => Pyruvate. Mercaptopyruvate + Thioredoxin <=> Hydrogen sulfide + Pyruvate + Thioredoxin disulfide (R03105, EC 2.8.1.2). Catalysed by thiosulfate/3-mercaptopyruvate sulfurtransferase: BVH56_04250.
* L-Cysteine <=> Mercaptopyruvate. L-Cysteine + 2-Oxoglutarate <=> Mercaptopyruvate + Glutamate (R00896, EC 2.6.1.1). Catalysed by aspartate aminotransferase: BVH56_04160.
* L-Cysteate <=> 3-Sulfopyruvate. L-Cysteate + 2-Oxoglutarate <=> 3-Sulfopyruvate + L-Glutamate (R02433, EC 2.6.1.1). Catalysed by aspartate aminotransferase: BVH56_04160.
* L-Cystine => Thiocysteine. L-Cystine + H2O <=> Pyruvate + Ammonia + Thiocysteine (R02408, EC 4.4.1.1, 4.4.1.13). Catalysed by cysteine-S-conjugate beta-lyase: BVH56_06045; cystathionine gamma-lyase / homocysteine desulfhydrase: BVH56_07765.
* L-Serine => Dehydroalanine. L-Serine <=> Dehydroalanine + H2O (R00590, EC 4.3.1.17). Catalysed by L-serine dehydratase: BVH56_06745, BVH56_06750.
* O-Phospho-L-serine => L-Cysteine. O-Phospho-L-serine + Hydrogen sulfide <=> L-Cysteine + Orthophosphate (R07274, EC 2.5.1.47). Catalysed by cysteine synthase: BVH56_08425.

This pathway is Cysteine and methionine metabolism - Abyssicoccus albus.
KEGG pathway sbac00270
Class: Metabolism > Amino acid metabolism

Cysteine and methionine are sulfur-containing amino acids. Cysteine is synthesized from serine through different pathways in different organism groups. In bacteria and plants, cysteine is converted from serine (via acetylserine) by transfer of hydrogen sulfide. In animals, methionine-derived homocysteine is used as sulfur source and its condensation product with serine (cystathionine) is converted to cysteine. Cysteine is metabolized to pyruvate in multiple routes. Methionine is an essential amino acid, which animals cannot synthesize. In bacteria and plants, methionine is synthesized from aspartate. S-Adenosylmethionine (SAM), synthesized from methionine and ATP, is a methyl group donor in many important transfer reactions including DNA methylation for regulation of gene expression. SAM may also be used to regenerate methionine in the methionine salvage pathway.

## Modules complete in this genome
* Cysteine biosynthesis, serine => cysteine (M00021)
